# Photosynthesis > calvin cycle > ribulose-1,5-bisphosphat carboxylase/oxygenase (RuBisCo) activity > RuBisCo heterodimer > small subunit

Organism: Davidia involucrata
Source: MapMan bin assignment (PLAZA 5.0)

Genes assigned to this bin (7):
- Dinv41232
- Dinv31637
- Dinv15671
- Dinv28103
- Dinv42712
- Dinv34825
- Dinv43389

Identifier: 1.2.1.1.2
Parent bin: Photosynthesis > calvin cycle > ribulose-1,5-bisphosphat carboxylase/oxygenase (RuBisCo) activity > RuBisCo heterodimer
